Organism: Thermosynechococcus vestitus BP-1. Proteins placed by automatic annotation (unreviewed entries).

Member: dTDP-4-dehydrorhamnose 3,5-epimerase (EC 5.1.3.13). Genes: rfbC (Q8DLM8)
  dTDP-4-dehydro-6-deoxy-alpha-D-glucose = dTDP-4-dehydro-beta-L-rhamnose [RHEA:16969]
Other members. Genes: rfbD (Q8DKA8)

Pathway: dTDP-L-rhamnose biosynthesis (carbohydrate biosynthesis) in Thermosynechococcus vestitus BP-1.
